Glycolysis / Gluconeogenesis - Arthrobacter zhaoxinii
KEGG pathway azx00010
Organism: Arthrobacter zhaoxinii (Prokaryotes > Bacteria > Actinomycetota > Arthrobacter)
The steps and any description are KEGG's general ones. This genome's genes are matched to them by orthology.
Class: Metabolism > Carbohydrate metabolism

## Glycolysis (Embden-Meyerhof pathway), glucose => pyruvate (module M00001, complete in this genome)
1. alpha-D-Glucose => alpha-D-Glucose 6-phosphate. ATP + alpha-D-Glucose <=> ADP + alpha-D-Glucose 6-phosphate (R01786, EC 2.7.1.2). Catalysed by glucokinase: N2K95_01555, N2K95_06135. Alternatively: Polyphosphate + alpha-D-Glucose <=> Polyphosphate + alpha-D-Glucose 6-phosphate (R02189, EC 2.7.1.63). Catalysed by polyphosphate glucokinase: N2K95_06310.
2. alpha-D-Glucose 6-phosphate <=> D-Fructose 6-phosphate (R13199, EC 5.3.1.9). Catalysed by glucose-6-phosphate isomerase: N2K95_08365.
3. D-Fructose 6-phosphate => D-Fructose 1,6-bisphosphate. ATP + D-Fructose 6-phosphate <=> ADP + D-Fructose 1,6-bisphosphate (R00756, EC 2.7.1.11). Catalysed by ATP-dependent phosphofructokinase / diphosphate-dependent phosphofructokinase: N2K95_12855.
4. D-Fructose 1,6-bisphosphate <=> Glycerone phosphate + D-Glyceraldehyde 3-phosphate (R01068, EC 4.1.2.13). Catalysed by fructose-bisphosphate aldolase, class II: N2K95_00850, fbaA (N2K95_00885).
5. Glycerone phosphate <=> D-Glyceraldehyde 3-phosphate. D-Glyceraldehyde 3-phosphate <=> Glycerone phosphate (R01015, EC 5.3.1.1). Catalysed by triosephosphate isomerase (TIM): tpiA (N2K95_08340).
6. D-Glyceraldehyde 3-phosphate <=> 3-Phospho-D-glyceroyl phosphate. D-Glyceraldehyde 3-phosphate + Orthophosphate + NAD+ <=> 3-Phospho-D-glyceroyl phosphate + NADH + H+ (R01061, EC 1.2.1.12). Catalysed by glyceraldehyde 3-phosphate dehydrogenase (phosphorylating): gap (N2K95_08330), N2K95_10100, gap (N2K95_15800).
7. 3-Phospho-D-glyceroyl phosphate <=> 3-Phospho-D-glycerate. ATP + 3-Phospho-D-glycerate <=> ADP + 3-Phospho-D-glyceroyl phosphate (R01512, EC 2.7.2.3). Catalysed by phosphoglycerate kinase: N2K95_08335.
8. 3-Phospho-D-glycerate <=> 2-Phospho-D-glycerate. 2-Phospho-D-glycerate <=> 3-Phospho-D-glycerate (R01518, EC 5.4.2.11). Catalysed by 2,3-bisphosphoglycerate-dependent phosphoglycerate mutase: N2K95_02420.
9. 2-Phospho-D-glycerate <=> Phosphoenolpyruvate. 2-Phospho-D-glycerate <=> Phosphoenolpyruvate + H2O (R00658, EC 4.2.1.11). Catalysed by enolase 1/2/3: eno (N2K95_04270).
10. Phosphoenolpyruvate => Pyruvate. ATP + Pyruvate <=> ADP + Phosphoenolpyruvate (R00200, EC 2.7.1.40). Catalysed by pyruvate kinase: pyk (N2K95_07615).

## Gluconeogenesis, oxaloacetate => fructose-6P (module M00003, complete in this genome)
1. Oxaloacetate => Phosphoenolpyruvate. GTP + Oxaloacetate <=> GDP + Phosphoenolpyruvate + CO2 (R00431, EC 4.1.1.32). Catalysed by phosphoenolpyruvate carboxykinase (GTP): N2K95_02035. Alternatively: ITP + Oxaloacetate <=> IDP + Phosphoenolpyruvate + CO2 (R00726, EC 4.1.1.32). Catalysed by phosphoenolpyruvate carboxykinase (GTP): N2K95_02035.
2. Phosphoenolpyruvate <=> 2-Phospho-D-glycerate. Reaction R00658 (eno), as in step 9 of module M00001.
3. 2-Phospho-D-glycerate <=> 3-Phospho-D-glycerate. Reaction R01518 (N2K95_02420), as in step 8 of module M00001.
4. 3-Phospho-D-glycerate <=> 3-Phospho-D-glyceroyl phosphate. Reaction R01512 (N2K95_08335), as in step 7 of module M00001.
5. 3-Phospho-D-glyceroyl phosphate <=> D-Glyceraldehyde 3-phosphate. Reaction R01061 (gap, N2K95_10100), as in step 6 of module M00001.
6. D-Glyceraldehyde 3-phosphate <=> Glycerone phosphate. Reaction R01015 (tpiA), as in step 5 of module M00001.
7. Glycerone phosphate + D-Glyceraldehyde 3-phosphate <=> D-Fructose 1,6-bisphosphate. Reaction R01068 (N2K95_00850, fbaA), as in step 4 of module M00001.
8. D-Fructose 1,6-bisphosphate => D-Fructose 6-phosphate. D-Fructose 1,6-bisphosphate + H2O <=> D-Fructose 6-phosphate + Orthophosphate (R00762, EC 3.1.3.11). Catalysed by fructose-1,6-bisphosphatase II: glpX (N2K95_04440).

## Pyruvate oxidation, pyruvate => acetyl-CoA (module M00307, complete in this genome)
1. Pyruvate + Thiamin diphosphate => 2-(alpha-Hydroxyethyl)thiamine diphosphate. Pyruvate + Thiamin diphosphate <=> 2-(alpha-Hydroxyethyl)thiamine diphosphate + CO2 (R00014, EC 1.2.4.1). Catalysed by pyruvate dehydrogenase E1 component: aceE (N2K95_10180).
2. 2-(alpha-Hydroxyethyl)thiamine diphosphate + Enzyme N6-(lipoyl)lysine <=> [Dihydrolipoyllysine-residue acetyltransferase] S-acetyldihydrolipoyllysine + Thiamin diphosphate (R03270, EC 1.2.4.1). Catalysed by pyruvate dehydrogenase E1 component: aceE.
3. [Dihydrolipoyllysine-residue acetyltransferase] S-acetyldihydrolipoyllysine <=> Acetyl-CoA + Enzyme N6-(dihydrolipoyl)lysine. Acetyl-CoA + Enzyme N6-(dihydrolipoyl)lysine <=> CoA + [Dihydrolipoyllysine-residue acetyltransferase] S-acetyldihydrolipoyllysine (R02569, EC 2.3.1.12). Catalysed by pyruvate dehydrogenase E2 component (dihydrolipoyllysine-residue acetyltransferase): sucB (N2K95_06490).
  Alternative to steps 1-3: Pyruvate => Acetyl-CoA. Pyruvate + CoA + NAD+ <=> Acetyl-CoA + CO2 + NADH + H+ (R00209, EC 1.2.1.104). Catalysed by pyruvate dehydrogenase E1 component: aceE; dihydrolipoyl dehydrogenase: lpdA (N2K95_06495), lpdA (N2K95_08045); pyruvate dehydrogenase E2 component (dihydrolipoyllysine-residue acetyltransferase): sucB.
4. Enzyme N6-(dihydrolipoyl)lysine <=> Enzyme N6-(lipoyl)lysine. Enzyme N6-(dihydrolipoyl)lysine + NAD+ <=> Enzyme N6-(lipoyl)lysine + NADH + H+ (R07618, EC 1.8.1.4). Catalysed by dihydrolipoyl dehydrogenase: lpdA.

## Further reactions
  alpha-D-Glucose <=> beta-D-Glucose (R01602, EC 5.1.3.3). Catalysed by aldose 1-epimerase: N2K95_04345.
  beta-D-Glucose => beta-D-Glucose 6-phosphate. ATP + beta-D-Glucose <=> ADP + beta-D-Glucose 6-phosphate (R01600, EC 2.7.1.2). Catalysed by glucokinase: N2K95_01555, N2K95_06135.
  beta-D-Glucose => beta-D-Glucose 6-phosphate. Polyphosphate + beta-D-Glucose <=> Polyphosphate + beta-D-Glucose 6-phosphate (R02187, EC 2.7.1.63). Catalysed by polyphosphate glucokinase: N2K95_06310.
  alpha-D-Glucose 6-phosphate <=> beta-D-Glucose 6-phosphate (R02739, EC 5.3.1.9). Catalysed by glucose-6-phosphate isomerase: N2K95_08365.
  alpha-D-Glucose 6-phosphate <=> beta-D-Fructose 6-phosphate (R02740, EC 5.3.1.9). Catalysed by glucose-6-phosphate isomerase: N2K95_08365.
  D-Fructose 6-phosphate <=> D-Fructose 1,6-bisphosphate. Diphosphate + D-Fructose 6-phosphate <=> Orthophosphate + D-Fructose 1,6-bisphosphate (R00764, EC 2.7.1.90). Catalysed by ATP-dependent phosphofructokinase / diphosphate-dependent phosphofructokinase: N2K95_12855.
  Acetate => Acetyl-CoA. ATP + Acetate + CoA <=> AMP + Diphosphate + Acetyl-CoA (R00235, EC 6.2.1.1). Catalysed by acetyl-CoA synthetase: acs (N2K95_13705), N2K95_14400.
  Acetaldehyde <=> Acetate. Acetaldehyde + NAD+ + H2O <=> Acetate + NADH + H+ (R00710, EC 1.2.1.3). Catalysed by aldehyde dehydrogenase (NAD+): N2K95_00345.
  (S)-Lactate <=> Pyruvate. (S)-Lactate + NAD+ <=> Pyruvate + NADH + H+ (R00703, EC 1.1.1.27). Catalysed by L-lactate dehydrogenase: N2K95_03835.
  Ethanol <=> Acetaldehyde. Ethanol + NADP+ <=> Acetaldehyde + NADPH + H+ (R00746, EC 1.1.1.2). Catalysed by alcohol dehydrogenase (NADP+): N2K95_07460.
  Ethanol <=> Acetaldehyde. Ethanol + NAD+ <=> Acetaldehyde + NADH + H+ (R00754, EC 1.1.1.1). Catalysed by alcohol dehydrogenase, propanol-preferring: N2K95_02100, N2K95_14215.
  D-Glucose 1-phosphate <=> alpha-D-Glucose 6-phosphate (R00959, EC 5.4.2.2). Catalysed by phosphoglucomutase: pgm (N2K95_00350).

## Modules complete in this genome
  Glycolysis, core module involving three-carbon compounds (M00002)
  Gluconeogenesis, oxaloacetate => fructose-6P (M00003)
  Glycolysis (Embden-Meyerhof pathway), glucose => pyruvate (M00001)
  Pyruvate oxidation, pyruvate => acetyl-CoA (M00307)
